Cyanoamino acid metabolism - Achromobacter ruhlandii SCCH3:ACH 33-1365
KEGG pathway aruh00460
Organism: Achromobacter ruhlandii SCCH3:ACH 33-1365
Genes are placed on KEGG's reference pathway by orthology. The organism may not use every step.
Only part of this genome's gene assignments is listed here.
Class: Metabolism > Metabolism of other amino acids

Reactions
Formamide => Ammonia. Formamide + H2O <=> Formate + Ammonia (R00524, EC 3.5.1.49). Catalysed by formamidase: fmdA (AruCF_1886).
L-Asparagine => L-Aspartate. L-Asparagine + H2O <=> L-Aspartate + Ammonia (R00485, EC 3.5.1.1). Catalysed by L-asparaginase / beta-aspartyl-peptidase: iaaA (AruCF_0847).
